Tyrosine metabolism in Pseudomonas silesiensis
Subsystem of 1853130.6 (emmamglass/ProbioticsAndWomensHealth), a genome-scale metabolic model of Pseudomonas silesiensis. It holds 22 reactions and 35 genes.
The model file names no subsystems; reactions are grouped by the subsystem or pathway that their identifiers have in BiGG, VMH, KEGG or MetaCyc, so a group may be only a fragment of its pathway.
Gene identifiers with a prefix, such as bsb:Bresu_0419, appear to be sequence matches in KEGG and can belong to other species.

- L-Adrenaline + H2O + O2 => H2O2 + Methanamine + 3,4-Dihydroxymandelaldehyde in the cytosol. Adrenaline Oxidase (EC 1.4.3.4), encoded by bsb:Bresu_0419 or psil:PMA3_28285.
- 3,4-Dihydroxymandelaldehyde + NADH + H+ <=> 3,4-Dihydroxyphenylethyleneglycol + NAD in the cytosol. 3,4-Dihydroxyphenylglycolaldehyde Reductase (EC 1.1.1.1), encoded by oan:Oant_3883 or psil:PMA3_15630 or lkf:DNL43_05005 or paej:H70737_30070 or ret:RHE_PF00203 or psil:PMA3_04940 or psil:PMA3_10745 or bts:Btus_1061 or psil:PMA3_22770 or bul:BW21_1944 or reh:H16_B1699 or atu:Atu1595 or ree:electrica_02962 or sat:SYN_01159 or bty:Btoyo_0721 or psil:PMA3_19130 or psil:PMA3_19175 or lfu:HR49_11570 or bky:D1093_07110.
- L-Normetanephrine + H2O + O2 => 3-Methoxy-4-hydroxyphenylglycolaldehyde + NH3 + H2O2 in the cytosol. Normetanephrine Oxidase (EC 1.4.3.4), encoded by bsb:Bresu_0419 or psil:PMA3_28285.
- Dopamine + H2O + O2 => Protocatechuatealdehyde + NH3 + H2O2 in the cytosol. 4-(2-Aminoethyl)-1,2-benzenediol:oxygen (EC 1.4.3.21, 1.4.3.4, 1.4.3.6), encoded by bsb:Bresu_0419 or psil:PMA3_28285.
- Tyramine + H2O + O2 => 4-Hydroxyphenylacetaldehyde + NH3 + H2O2 in the cytosol. Tyramine:oxygen oxidoreductase(deaminating)(flavin-containing) (EC 1.4.3.21, 1.4.3.4, 1.4.3.6), encoded by bsb:Bresu_0419 or psil:PMA3_28285.
- NADH + H+ + 4-Hydroxyphenylacetaldehyde <=> Tyrosol + NAD in the cytosol. 4-Hydroxyphenylethanol:NAD+ oxidoreductase (EC 1.1.1.1, 1.1.1.90), encoded by shyd:CJD35_17590.
- L-Metanephrine + H2O + O2 => H2O2 + Methanamine + 3-Methoxy-4-hydroxyphenylglycolaldehyde in the cytosol. Metanephrine Oxidase (EC 1.4.3.4), encoded by bsb:Bresu_0419 or psil:PMA3_28285.
- 3-Methoxytyramine + H2O + O2 => 3-Methoxy-4-hydroxyphenylacetaldehyde + NH3 + H2O2 in the cytosol. 3-Methoxytyramine:Oxygen Oxidoreductase (Deaminating) (Copper-Containing) (EC 1.4.3.4), encoded by bsb:Bresu_0419 or psil:PMA3_28285.
- Arterenol + H2O + O2 => NH3 + H2O2 + 3,4-Dihydroxymandelaldehyde in the cytosol. Noradrenaline Oxidase (EC 1.4.3.4), encoded by bsb:Bresu_0419 or psil:PMA3_28285.
- 3-Fumarylpyruvate + H2O => Pyruvate + H+ + Fumarate in the cytosol. 3-Fumarylpyruvate Fumarylhydrolase (EC 3.7.1.-, 3.7.1.20, 3.7.1.5), encoded by geo:Geob_1584 or rdi:CMV14_13110.
- Pyruvate + 4-Oxobutanoate <=> 2,4-Dihydroxyhept-2-enedioate in the cytosol. rxn01203 (EC 4.1.2.-), encoded by pol:Bpro_4781 or psil:PMA3_10150.
- 3-Hydroxyphenylacetate + NADH + O2 + H+ => Homoprotocatechuate + H2O + NAD in the cytosol. 3-Hydroxyphenylacetate,NADH:oxygen oxidoreductase (3-hydroxylating) (EC 1.14.13.3, 1.14.14.9), encoded by psil:PMA3_18105.
- 4-Hydroxyphenylacetate + NADH + O2 + H+ => Homoprotocatechuate + H2O + NAD in the cytosol. 4-hydroxyphenylacetate,NADH:oxygen oxidoreductase (3-hydroxylating) (EC 1.14.13.3, 1.14.14.9), encoded by psil:PMA3_18105.
- Gentisate + O2 => Maleylpyruvate + H+ in the cytosol. Gentisate:oxygen 1,2-oxidoreductase (decyclizing) (EC 1.13.11.4), encoded by malu:KU6B_12360.
- 5-Carboxymethyl-2-hydroxymuconate <=> 5-Carboxy-2-oxohept-3-enedioate in the cytosol. 5-Carboxymethyl-2-Hydroxymuconate Delta2,Delta4-2-Oxo,Delta3-Isomerase (EC 5.3.3.10), encoded by psil:PMA3_22375.
- 2 DHI + O2 => 2 Indole-5,6-quinone + 2 H2O in the cytosol. 5,6-Dihydroxyindole:oxygen oxidoreductase (EC 1.14.18.1), encoded by psil:PMA3_28020.
- O2 + 2 H+ + L-Tyrosine => H2O + L-Dopa in the cytosol. L-Tyrosine:oxygen oxidoreductase (EC 1.14.18.1), encoded by psil:PMA3_28020.
- L-Dopa + O2 => 4-(L-Alanin-3-yl)-2-hydroxy-cis,cis-muconate 6-semialdehyde + H+ in the cytosol. 3,4-Dihydroxy-L-Phenylalanine:Oxygen 4,5-Oxidoreductase (Recyclizing) (EC 1.13.11.-, 1.13.11.29), encoded by psil:PMA3_07050 or mtv:RVBD_0781.
- O2 + L-Tyrosine => Dopaquinone + H2O in the cytosol. L-Tyrosine,L-dopa:oxygen oxidoreductase (EC 1.10.3.1, 1.14.18.1), encoded by psil:PMA3_28020.
- O2 + Homogentisate => 4-Maleylacetoacetate + H+ in the cytosol. Homogentisate 1,2-dioxygenase (EC 1.13.11.5), encoded by psil:PMA3_24810.
- 4-Maleylacetoacetate <=> Fumarylacetoacetate in the cytosol. Maleylacetoacetate Isomerase, Nucleus (EC 5.2.1.2), encoded by psil:PMA3_24800.
- Fumarylacetoacetate + H2O => H+ + Fumarate + Acetoacetate in the cytosol. 4-Fumarylacetoacetate fumarylhydrola (EC 3.7.1.2), encoded by psil:PMA3_24805.

Genes: oan:Oant_3883, psil:PMA3_15630, lkf:DNL43_05005, paej:H70737_30070, ret:RHE_PF00203, psil:PMA3_04940, psil:PMA3_10745, bts:Btus_1061, psil:PMA3_22770, bul:BW21_1944, reh:H16_B1699, atu:Atu1595, ree:electrica_02962, sat:SYN_01159, bty:Btoyo_0721, psil:PMA3_19130, psil:PMA3_19175, lfu:HR49_11570, bky:D1093_07110, bsb:Bresu_0419, psil:PMA3_28285, psil:PMA3_07050, mtv:RVBD_0781, geo:Geob_1584, rdi:CMV14_13110, psil:PMA3_24805, psil:PMA3_18105, shyd:CJD35_17590, malu:KU6B_12360, psil:PMA3_22375, pol:Bpro_4781, psil:PMA3_10150, psil:PMA3_28020, psil:PMA3_24810, psil:PMA3_24800